Lipoprotein biosynthesis (diacylglyceryl transfer) in Pseudonocardia hydrocarbonoxydans

Class: Protein modification. Proteins placed by automatic annotation (unreviewed entries).

Member: phosphatidylglycerol--prolipoprotein diacylglyceryl transferase (EC 2.5.1.145). Genes: lgt (PHY01_07980, A0A4Y3WIF0)
  L-cysteinyl-[prolipoprotein] + a 1,2-diacyl-sn-glycero-3-phospho-(1'-sn-glycerol) = an S-1,2-diacyl-sn-glyceryl-L-cysteinyl-[prolipoprotein] + sn-glycerol 1-phosphate + H(+) [RHEA:56712]
